Organism: Streptomyces griseus subsp. griseus NBRC 13350. Proteins placed by automatic annotation (unreviewed entries).

Member: glutamate--cysteine ligase (EC 6.3.2.2). Genes: egtA (SGR_695, B1VRV6)
  L-cysteine + L-glutamate + ATP = gamma-L-glutamyl-L-cysteine + ADP + phosphate + H(+) [RHEA:13285]
Member: L-histidine N(alpha)-methyltransferase (EC 2.1.1.44). Genes: egtD (SGR_698, B1VRV9)
  L-histidine + 3 S-adenosyl-L-methionine = hercynine + 3 S-adenosyl-L-homocysteine + 3 H(+) [RHEA:38471]
Member: gamma-glutamyl hercynylcysteine S-oxide synthase (EC 1.14.99.50). Genes: egtB (SGR_696, B1VRV7)
  gamma-L-glutamyl-L-cysteine + hercynine + O2 = gamma-L-glutamyl-hercynylcysteine S-oxide + H2O [RHEA:42672]
Member: gamma-glutamyl hercynylcysteine S-oxide hydrolase (EC 3.5.1.118). Genes: egtC (SGR_697, B1VRV8)
  gamma-L-glutamyl-hercynylcysteine S-oxide + H2O = S-(hercyn-2-yl)-L-cysteine S-oxide + L-glutamate [RHEA:42684]

Pathway: ergothioneine biosynthesis (amino-acid biosynthesis) in Streptomyces griseus subsp. griseus NBRC 13350.
